Prephenate biosynthesis in Enterobacter genomosp. O

Class: Metabolic intermediate biosynthesis. Proteins placed by automatic annotation (unreviewed entries).

Sub-pathway: prephenate from chorismate
Step 1 of 1: chorismate mutase (EC 5.4.99.5); prephenate dehydrogenase (EC 1.3.1.12). Genes: tyrA (AWI28_03730, A0A0X4EFM8)
  chorismate = prephenate [RHEA:13897]
  prephenate + NAD(+) = 3-(4-hydroxyphenyl)pyruvate + CO2 + NADH [RHEA:13869]
Step 1 of 1: chorismate mutase (EC 5.4.99.5); prephenate dehydratase (EC 4.2.1.51). Genes: pheA (AWI28_03740, A0A0X4EFM9)
  chorismate = prephenate [RHEA:13897]
  prephenate + H(+) = 3-phenylpyruvate + CO2 + H2O [RHEA:21648]
